Glycerolipid metabolism - Gloeomargaritales cyanobacterium VI4D9
KEGG pathway gcy00561
Organism: Gloeomargaritales cyanobacterium VI4D9 (Prokaryotes > Bacteria > Cyanobacteriota > unclassified Gloeomargaritales)
Derived from the reference map by orthology, which does not show that the pathway is active here.
Only part of this genome's gene assignments is listed here.
Class: Metabolism > Lipid metabolism

## Sulfoquinovosyldiacylglycerol (SQDG) biosynthesis, glucose-1P => SQDG (module M01048, partly present)
(1) D-Glucose 1-phosphate => UDP-glucose. UTP + D-Glucose 1-phosphate <=> Diphosphate + UDP-glucose (R00289, EC 2.7.7.9). Catalysed by UTP---glucose-1-phosphate uridylyltransferase: LQF76_09560.
(2) UDP-glucose => UDP-6-sulfoquinovose. UDP-glucose + Sulfite <=> UDP-6-sulfoquinovose + H2O (R05775, EC 3.13.1.1). Catalysed by UDP-sulfoquinovose synthase: LQF76_04510.
(3) UDP-6-sulfoquinovose + 1,2-Diacyl-sn-glycerol => Sulfoquinovosyldiacylglycerol. Reaction R06867.

## Further reactions
  1-Acyl-sn-glycerol 3-phosphate => Phosphatidate. Phosphatidate + CoA <=> 1-Acyl-sn-glycerol 3-phosphate + Acyl-CoA (R02241, EC 2.3.1.51). Catalysed by 1-acyl-sn-glycerol-3-phosphate acyltransferase: LQF76_09575.
  Acyl phosphate + sn-Glycerol 3-phosphate => 1-Acyl-sn-glycerol 3-phosphate. Acyl phosphate + sn-Glycerol 3-phosphate <=> 1-Acyl-sn-glycerol 3-phosphate + Orthophosphate (R12241, EC 2.3.1.275). Catalysed by acyl phosphate:glycerol-3-phosphate acyltransferase: plsY (LQF76_02070).
  1,2-Diacyl-sn-glycerol => Phosphatidate. ATP + 1,2-Diacyl-sn-glycerol <=> ADP + Phosphatidate (R02240, EC 2.7.1.107). Catalysed by diacylglycerol kinase (ATP): LQF76_13265.
  1,2-Diacyl-sn-glycerol => 3-D-Glucosyl-1,2-diacylglycerol. UDP-glucose + 1,2-Diacyl-sn-glycerol <=> UDP + 3-D-Glucosyl-1,2-diacylglycerol (R02689, EC 2.4.1.336). Catalysed by 1,2-diacylglycerol 3-beta-glucosyltransferase: LQF76_04045.
  3-D-Glucosyl-1,2-diacylglycerol <=> 1,2-Diacyl-3-beta-D-galactosyl-sn-glycerol (R11080, EC 5.1.3.34). Catalysed by monoglucosyldiacylglycerol epimerase: LQF76_01625.
  Acyl-[acyl-carrier protein] => Acyl phosphate. Acyl-[acyl-carrier protein] + Orthophosphate <=> Acyl phosphate + Acyl-carrier protein (R12240, EC 2.3.1.274). Catalysed by phosphate acyltransferase: plsX (LQF76_09395).
